A KEGG organism pathway
Organism: Tannerella forsythia (Prokaryotes > Bacteria > Bacteroidota > Tannerella)
Derived from the reference map by orthology, which does not show that the pathway is active here.

[Interactions and regulation (reference wiring, genes placed by orthology)]
Lipoprotein is linked to the complex of BFO_0786 [lolD] + BFO_1452 [lolC_E_F]/BFO_3052 [lolC_E_F] (relation type not given).
Lipopolysaccharide is linked to the complex of BFO_1493 [lptB] + BFO_2276 [lptG] + BFO_1667 [lptF] (relation type not given).
Phospholipid is linked to the complex of BFO_1575 [mlaF] + BFO_1576 [mlaE] (relation type not given).
Zinc cation is linked to the complex of BFO_1451 [znuC] + BFO_0651 [znuB] + BFO_1452 [lolC_E_F] (relation type not given).

[Genes]
BFO_1576: hypothetical protein [K02066]
BFO_1575: ABC transporter, ATP-binding protein [K02065]
BFO_1452: efflux ABC transporter, permease protein [K09808, K09815]
BFO_0651: ABC 3 transport family protein [K09816]
BFO_1451: ABC transporter, ATP-binding protein [K09817; EC 7.2.2.20]
BFO_3052: efflux ABC transporter, permease protein [K09808]
BFO_0786: ABC transporter, ATP-binding protein [K09810; EC 7.6.2.-]
BFO_1667: permease, YjgP/YjgQ family [K07091]
BFO_2276: permease, YjgP/YjgQ family [K11720]
BFO_1493: ABC transporter, ATP-binding protein [K06861; EC 7.5.2.5]
BFO_1762: efflux ABC transporter, permease protein [K09811]
BFO_0716: putative cell division ATP-binding protein FtsE [K09812]
BFO_0124: ABC transporter, ATP-binding protein [K14698; EC 7.-.-.-]
BFO_1622: ABC transporter, ATP-binding protein [K14698; EC 7.-.-.-]
BFO_0125: ABC transporter, ATP-binding protein [K14699; EC 7.-.-.-]
BFO_1624: ABC transporter, ATP-binding protein [K14699; EC 7.-.-.-]
BFO_3100: putative lipid A export ATP-binding/permease protein MsbA [K11085; EC 7.5.2.6]
BFO_1287: ABC-type bacteriocin transporter [K20344]

The pathway described above: ABC transporters - Tannerella forsythia
KEGG pathway tfo02010
Class: Environmental Information Processing > Membrane transport
